Organism: Neorhizobium alkalisoli. Proteins placed by automatic annotation (unreviewed entries).

Sub-pathway: malonyl-CoA from acetyl-CoA
Step 1 of 1: biotin carboxylase (EC 6.3.4.14). Genes: FHW37_102217 (A0A561R1U9)
  N(6)-biotinyl-L-lysyl-[protein] + hydrogencarbonate + ATP = N(6)-carboxybiotinyl-L-lysyl-[protein] + ADP + phosphate + H(+) [RHEA:13501]
Step 1 of 1: acetyl-CoA carboxytransferase (EC 2.1.3.15). Genes: accD (FHW37_11387, A0A561Q8D7), accA (FHW37_106279, A0A561QIZ7)
  N(6)-carboxybiotinyl-L-lysyl-[protein] + acetyl-CoA = N(6)-biotinyl-L-lysyl-[protein] + malonyl-CoA [RHEA:54728]

Pathway: malonyl-CoA biosynthesis (lipid metabolism) in Neorhizobium alkalisoli.
